Asparagine biosynthesis in Hydrogenophilus thermoluteolus TH-1

Genome GCF_003574215.1 (Other_Proteobacteria); 1 of 2 orthologous groups present.

- AsnB, Asparagine synthetase B (glutamine-hydrolyzing) (COG0367; EC 6.3.5.4): HPTL_RS00675 (WP_119334249.1, 605 aa), HPTL_RS01160 (WP_119334332.1, 590 aa)
Not found in this genome: AsnA (COG2502)
